superpathway of pyrimidine ribonucleotides de novo biosynthesis

Organism: Kalanchoe fedtschenkoi
Source: KfedtschenkoiCyc enzyme list, placed on PMN pathways by enzyme name (computationally predicted pathway/genome database)

Identifier: PWY0-162
Synonyms: pyrimidine biosynthesis
Pathway class: Pyrimidine Ribonucleotide De Novo Biosynthesis
Part of: superpathway of pyrimidine deoxyribonucleotides de novo biosynthesis
Sub-pathways: UTP and CTP de novo biosynthesis; UMP biosynthesis I
Linked pathways: L-glutamine -> L-glutamine biosynthesis I; L-aspartate -> L-aspartate biosynthesis; CTP -> UTP and CTP dephosphorylation I -> pyrimidine deoxyribonucleotides de novo biosynthesis I
Evidence in the reference record: computational

Summary (from the reference record of this pathway):
General Background Pyrimidine and purine nucleoside triphosphates are the activated precursors of DNA and RNA. The pyrimidine deoxyribonucleoside triphosphates dCTP and dTTP are incorporated into DNA while the ribonucleoside triphosphates CTP and UTP are incorporated into RNA. In addition, their diphosphates form activated derivatives of other molecules, such as UDP-α-D-glucose, CMP-3-deoxy-β-D-manno-octulosonate and dTDP-α-D-fucopyranose, for use in biosynthesis of polysaccharides, glycoproteins and phospholipids [PMID 9576794, 12369616, 16024685, 16669783]. In addition to de novo biosynthesis, salvage pathways reutilize exogenous free bases and nucleosides and some of the resulting pyrimidine nucleotides can enter the de novo biosynthesis pathways (see pyrimidine ribonucleosides salvage I, pyrimidine nucleobases salvage I and pyrimidine deoxyribonucleosides salvage). The de novo biosynthetic pathways consume relatively large amounts of high energy phosphate and reducing power, and thus organisms prefer to use salvage pathways when possible. However, the de novo biosynthetic pathways are necessary when exogenous precursors are limiting. In order to conserve resources, the de novo pathways are regulated both by allosteric enzymes and at the gene expression level. These essential, evolutionarily conserved biosynthetic and salvage pathways are found in both prokaryotes and eukaryotes. The pyrimidine nucleotide de novo biosynthetic pathway derives in part from the central metabolic precursors oxaloacetate and D-ribose 5-phosphate. L-aspartate, a precursor of pyrimidine ribonucleotides, is derived from oxaloacetate, which is generated in the TCA cycle. About This Pathway The de novo biosynthesis of UMP appears to be one of the most ancient biochemical pathways as it is evolutionary conserved in all species. The pathway converts hydrogencarbonate, L-glutamine, L-aspartate and 5-phospho-α-D-ribose 1-diphosphate (PRPP) to UMP (UMP), a pyrimidine nucleotide that can be subsequently converted to all other pyrimidine nucleotides. The enzyme UMP kinase catalyzes the phosphorylation of UMP to form UDP. The eukaryotic enzyme also catalyzes the phosphorylation of CMP to CDP, and was thus named UMP/CMP kinase [PMID 15604701]. The penultimate enzyme in this pathway, nucleoside diphosphate kinase (NDK), catalyzes a reaction in which the terminal phosphate of a nucleoside triphosphate is transferred to a nucleoside diphosphate - in this case, the transfer of a phosphate from the purine ATP to the pyrimidine UDP, forming UTP. The enzyme has a broad substrate specificity, and is involved in the biosynthesis of several nucleoside-triphosphates, including formation of CTP from CDP. Interconversion between thymidine and cytidine nucleotides is possible only at the level of nucleoside triphosphates, by the glutamine (or ammonia)-dependent enzyme CTP synthase.

Reaction steps:
[UMP biosynthesis I]
1. 2 ATP + L-glutamine + hydrogen carbonate + H2O => L-glutamate + carbamoyl phosphate + 2 ADP + phosphate + 2 H+ (EC 6.3.5.5; CARBPSYN-RXN)
   enzyme: carbamoyl phosphate synthetase, encoded by Kaladp0026s0142, Kaladp0043s0253, Kaladp0095s0387, Kaladp0001s0228
2. L-aspartate + carbamoyl phosphate => H+ + N-carbamoyl-L-aspartate + phosphate (EC 2.1.3.2; ASPCARBTRANS-RXN)
   enzyme: aspartate carbamoyltransferase, encoded by Kaladp1298s0005, Kaladp0040s0229, Kaladp0051s0047, Kaladp0048s0423
3. H+ + N-carbamoyl-L-aspartate => (S)-dihydroorotate + H2O (EC 3.5.2.3; DIHYDROOROT-RXN)
   enzyme: dihydroorotase, encoded by Kaladp0071s0465
4. an electron-transfer quinone + (S)-dihydroorotate [in] => an electron-transfer quinol + orotate [in] (EC 1.3.5.2; DIHYDROOROTATE-DEHYDROGENASE-RXN; location: inner membrane (sensu Gram-negative Bacteria))
   enzyme: dihydroorotate dehydrogenase, encoded by Kaladp0055s0455
5. 5-phospho-α-D-ribose 1-diphosphate + orotate => orotidine 5'-phosphate + diphosphate (EC 2.4.2.10; OROPRIBTRANS-RXN)
   enzyme: orotate phosphoribosyltransferase, encoded by Kaladp0099s0132, Kaladp0060s0269
6. orotidine 5'-phosphate + H+ => UMP + CO2 (EC 4.1.1.23; OROTPDECARB-RXN)
   enzyme: orotidine-5'-phosphate decarboxylase, encoded by Kaladp0099s0132, Kaladp0060s0269
[UTP and CTP de novo biosynthesis]
7. ATP + UMP => ADP + UDP (EC 2.7.4.22, 2.7.4.14; RXN-12002)
   enzyme: UMP kinase, encoded by Kaladp0101s0006, Kaladp0096s0053, Kaladp0043s0235, Kaladp0011s0867, Kaladp0011s0022, Kaladp0056s0142, Kaladp0550s0007, Kaladp0059s0110
8. ATP + UDP => ADP + UTP (EC 2.7.4.6; UDPKIN-RXN)
   no enzyme is linked to this step in the database
9. ATP + UTP + L-glutamine + H2O => 2 H+ + ADP + phosphate + CTP + L-glutamate (EC 6.3.4.2; CTPSYN-RXN)
   enzyme: CTP synthetase, encoded by Kaladp0085s0010, Kaladp0040s0020, Kaladp0085s0081

Genes (23): Kaladp0026s0142, Kaladp0043s0253, Kaladp0095s0387, Kaladp0001s0228, Kaladp1298s0005, Kaladp0040s0229, Kaladp0051s0047, Kaladp0048s0423, Kaladp0071s0465, Kaladp0055s0455, Kaladp0099s0132, Kaladp0060s0269, Kaladp0101s0006, Kaladp0096s0053, Kaladp0043s0235, Kaladp0011s0867, Kaladp0011s0022, Kaladp0056s0142, Kaladp0550s0007, Kaladp0059s0110, Kaladp0085s0010, Kaladp0040s0020, Kaladp0085s0081
